Organism: Cruoricaptor ignavus M1214, genome GCF_014961145.1 (Bacteroidota); 3 of 8 orthologous groups of one pathway present.

- Rpe, Ribulose-5-phosphate 3-epimerase (COG0036; EC 5.1.3.1): IMZ16_RS00845 (WP_193440102.1, 216 aa)
  D-ribulose 5-phosphate = D-xylulose 5-phosphate
- RpiB, Ribose 5-phosphate isomerase B (COG0698; EC 5.3.1.6): IMZ16_RS06465 (WP_193439356.1, 142 aa)
  aldehydo-D-ribose 5-phosphate = D-ribulose 5-phosphate
- TalB, Transaldolase (COG0176; EC 2.2.1.2): IMZ16_RS01225 (WP_193440169.1, 218 aa)
  D-sedoheptulose 7-phosphate + D-glyceraldehyde 3-phosphate = D-erythrose 4-phosphate + beta-D-fructose 6-phosphate
Not found in this genome: Zwf (COG0364), Pgl (COG0363), Gnd (COG0362), RpiA (COG0120), TktA (COG0021)

Pathway or system: Pentose phosphate pathway.
